Organism: Streptomyces himalayensis subsp. aureolus. Proteins placed by automatic annotation (unreviewed entries).

Sub-pathway: sulfite from sulfate
Step 2 of 3: adenylyl-sulfate kinase (EC 2.7.1.25). Genes: cysC (H1V43_09365, A0A7W2HF67), cysC (H1V43_13840, A0A7W2HFZ3)
  adenosine 5'-phosphosulfate + ATP = 3'-phosphoadenylyl sulfate + ADP + H(+) [RHEA:24152]

Pathway: hydrogen sulfide biosynthesis (sulfur metabolism) in Streptomyces himalayensis subsp. aureolus.
